L-isoleucine biosynthesis in Thermotoga neapolitana DSM 4359

Class: Amino-acid biosynthesis. Proteins placed by automatic annotation (unreviewed entries).

Sub-pathway: 2-oxobutanoate from pyruvate
Step 1 of 3: (R)-citramalate synthase (EC 2.3.3.21). Genes: CTN_0116 (B9KB96)
  pyruvate + acetyl-CoA + H2O = (3R)-citramalate + CoA + H(+) [RHEA:19045]

Sub-pathway: L-isoleucine from 2-oxobutanoate
Step 1 of 4: acetolactate synthase (EC 2.2.1.6). Genes: CTN_0119 (B9KB99), CTN_0120 (B9KBA0)
  2 pyruvate + H(+) = (2S)-2-acetolactate + CO2 [RHEA:25249]
Step 3 of 4: dihydroxy-acid dehydratase (EC 4.2.1.9). Genes: ilvD (CTN_0117, B9KB97)
  (2R)-2,3-dihydroxy-3-methylbutanoate = 3-methyl-2-oxobutanoate + H2O [RHEA:24809]
  (2R,3R)-2,3-dihydroxy-3-methylpentanoate = (S)-3-methyl-2-oxopentanoate + H2O [RHEA:27694]
